Organism: Cajanus Cajan
Source: PigeonpeaCyc enzyme list, placed on PMN pathways by enzyme name (computationally predicted pathway/genome database)

Steps:
1. (S)-malate + NAD+ <=> oxaloacetate + NADH + H+ (EC 1.1.1.37)
   enzyme: malate dehydrogenase, encoded by CAJAN_41520.1, CAJAN_12995.1, CAJAN_14257.1, CAJAN_36469.1, CAJAN_43703.1, CAJAN_00310.1, CAJAN_00429.1, CAJAN_22428.1, CAJAN_00680.1, CAJAN_22752.1, CAJAN_01718.1, CAJAN_15706.1
2. oxaloacetate + ATP <=> CO2 + phosphoenolpyruvate + ADP (EC 4.1.1.49)
   enzyme: phosphoenolpyruvate carboxykinase (ATP), encoded by CAJAN_12309.1, CAJAN_15002.1, CAJAN_07019.1, CAJAN_02697.1
3. (S)-malate + NAD+ => pyruvate + CO2 + NADH (EC 1.1.1.38)
   no enzyme is linked to this step in the database
4. (S)-malate + NADP+ => pyruvate + CO2 + NADPH (EC 1.1.1.40)
   enzyme: malate dehydrogenase, encoded by CAJAN_41520.1, CAJAN_12995.1, CAJAN_14257.1, CAJAN_36469.1, CAJAN_43703.1, CAJAN_00310.1, CAJAN_00429.1, CAJAN_22428.1, CAJAN_00680.1, CAJAN_22752.1, CAJAN_01718.1, CAJAN_15706.1
5. H2O + pyruvate + ATP <=> 2 H+ + phosphate + phosphoenolpyruvate + AMP (EC 2.7.9.2)
   no enzyme is linked to this step in the database
   follows step 3
6. phosphoenolpyruvate + H2O <=> 2-phospho-D-glycerate (EC 4.2.1.11)
   enzyme: enolase, encoded by CAJAN_44651.1, CAJAN_46983.1, CAJAN_47011.1, CAJAN_11114.1, CAJAN_09898.1, CAJAN_05998.1, CAJAN_44038.1, CAJAN_44072.1
   follows step 2
7. 2-phospho-D-glycerate <=> 3-phospho-D-glycerate (EC 5.4.2.12)
   enzyme: 2,3-bisphosphoglycerate-independent phosphoglycerate mutase, encoded by CAJAN_20142.1, CAJAN_34945.1
8. 3-phospho-D-glycerate + ATP <=> 3-phospho-D-glyceroyl phosphate + ADP (EC 2.7.2.3)
   enzyme: phosphoglycerate kinase, encoded by CAJAN_43951.1, CAJAN_43952.1
9. H+ + 3-phospho-D-glyceroyl phosphate + NADH <=> D-glyceraldehyde 3-phosphate + phosphate + NAD+ (EC 1.2.1.12)
   enzyme: glyceraldehyde-3-phosphate dehydrogenase, encoded by CAJAN_42220.1, CAJAN_23582.1, CAJAN_42634.1, CAJAN_18936.1, CAJAN_08477.1, CAJAN_08478.1, CAJAN_08487.1, CAJAN_08488.1, CAJAN_02741.1
10. glycerone phosphate <=> D-glyceraldehyde 3-phosphate (EC 5.3.1.1)
   enzyme: triose-phosphate isomerase, encoded by CAJAN_09969.1, CAJAN_13534.1
   follows step 11
11. glycerone phosphate + D-glyceraldehyde 3-phosphate <=> β-D-fructofuranose 1,6-bisphosphate (EC 4.1.2.13)
   enzyme: fructose-bisphosphate aldolase, encoded by CAJAN_18995.1, CAJAN_40312.1, CAJAN_47037.1, CAJAN_09875.1, CAJAN_05977.1, CAJAN_06281.1, CAJAN_07600.1, CAJAN_22627.1, CAJAN_21268.1
   follows step 9
12. β-D-fructofuranose 1,6-bisphosphate + H2O => β-D-fructofuranose 6-phosphate + phosphate (EC 3.1.3.11; location: periplasm (sensu Gram-negative Bacteria), cytosol)
   enzyme: fructose-1,6-bisphosphatase, encoded by CAJAN_33946.1, CAJAN_29926.1, CAJAN_27254.1, CAJAN_22943.1, CAJAN_17174.1
13. β-D-fructofuranose 6-phosphate <=> α-D-glucose 6-phosphate (EC 5.3.1.9)
   enzyme: glucose-6-phosphate isomerase, encoded by CAJAN_35220.1, CAJAN_18639.1, CAJAN_09032.1

Genes (56): CAJAN_41520.1, CAJAN_12995.1, CAJAN_14257.1, CAJAN_36469.1, CAJAN_43703.1, CAJAN_00310.1, CAJAN_00429.1, CAJAN_22428.1, CAJAN_00680.1, CAJAN_22752.1, CAJAN_01718.1, CAJAN_15706.1, CAJAN_12309.1, CAJAN_15002.1, CAJAN_07019.1, CAJAN_02697.1, CAJAN_44651.1, CAJAN_46983.1, CAJAN_47011.1, CAJAN_11114.1, CAJAN_09898.1, CAJAN_05998.1, CAJAN_44038.1, CAJAN_44072.1, CAJAN_20142.1, CAJAN_34945.1, CAJAN_43951.1, CAJAN_43952.1, CAJAN_42220.1, CAJAN_23582.1, CAJAN_42634.1, CAJAN_18936.1, CAJAN_08477.1, CAJAN_08478.1, CAJAN_08487.1, CAJAN_08488.1, CAJAN_02741.1, CAJAN_09969.1, CAJAN_13534.1, CAJAN_18995.1, CAJAN_40312.1, CAJAN_47037.1, CAJAN_09875.1, CAJAN_05977.1, CAJAN_06281.1, CAJAN_07600.1, CAJAN_22627.1, CAJAN_21268.1, CAJAN_33946.1, CAJAN_29926.1, CAJAN_27254.1, CAJAN_22943.1, CAJAN_17174.1, CAJAN_35220.1, CAJAN_18639.1, CAJAN_09032.1

Pathway name: gluconeogenesis I

Identifier: GLUCONEO-PWY
Pathway class: Gluconeogenesis
Linked pathways: (S)-malate -> acetyl-CoA + H2O + glyoxylate => H+ + (S)-malate + coenzyme A
Evidence in the reference record: experimental

Summary (from the reference record of this pathway):
Gluconeogenesis is the generation of glucose from non-sugar carbon substrates like pyruvate, lactate, glycerol and a variety of amino acids. The conversion of amino acids into sugars occurs through the release of acetyl-CoA during their oxidation (e.g. fatty acid β-oxidation II (peroxisome)), which is then converted into oxaloacetate via the glyoxylate cycle. Pyruvate orthophosphate dikinase (PPDK), which catalyzes the conversion of pyruvate into phosphoenolpyruvate (PEP), is known for its role in C4 photosynthesis but has no established function in C3 plants. In Arabidopsis thaliana, one gene is thought to encode this enzyme. It has been proposed that it might provide a source of PEP to gluconeogenesis although this remains to be ascertained [PMID 16915520]. Although many of the steps in the gluconeogenesis pathways are shared with those of the glycolysis IV (plant cytosol), gluconeogenesis cannot be considered as a reversible occurrence of glycolysis because the three irreversible steps in glycolysis are bypassed in gluconeogenesis. Indeed, this mechanism ensures that both pathways do not function at the same time. One of these bypasses is the conversion step from fructose 1,6-bisphosphate to β-D-fructofuranose 6-phosphate: the glycolytic reaction is irreversibly catalyzed by phosphofructokinase, whereas, in gluconeogenesis, this is performed by a fructose-1.6-bisphosphatase. Further details concerning the regulation of gluconeogenesis/glycolysis can be found in. Note: The existence of this pathway in poplar has been computationally predicted. A preliminary review by a curator, based on various criteria, indicates that the pathway might be relevant in poplar. Nevertheless, the existence of this pathway in poplar has not been experimentally verified. For more information on the pathway please refer to the corresponding PlantCyc pathway linked to this page.
